AGORA2 Gracilibacillus massiliensis DSM 29726: Urea cycle
Organism: Gracilibacillus massiliensis DSM 29726
6 reactions and 13 genes.
Reactions are grouped by the subsystem they have in other AGORA2 strains.

1. N-acetylglutamate synthase (ACGS), EC 2.3.1.1
   Acetyl-CoA + L-glutamate → N-acetyl-L-glutamate(2-) + CoA + H+  (cytoplasm)
   Genes: BN3107_RS17535 or BN3107_RS15845 or BN3107_RS13870 or BN3107_RS14035 or BN3107_RS02335 or BN3107_RS13860 or BN3107_RS13560

2. Acetylornithine deacetylase, reversible (ACODAr), EC 3.5.1.14, 3.5.1.16
   N(2)-acetyl-L-ornithine + H2O ⇌ Acetate + Ornithine  (cytoplasm)
   Genes: BN3107_RS14280 or BN3107_RS10935

3. ornithine carbamoyltransferase (OCBT), EC 2.1.3.3
   Carbamoyl phosphate + Ornithine ⇌ L-citrulline + H+ + phosphate  (cytoplasm)
   Genes: BN3107_RS01190

4. N-acetyl-g-glutamyl-phosphate reductase (AGPR), EC 1.2.1.38
   2-acetamido-5-oxopentanoate + NADP+ + phosphate ⇌ N-acetyl-L-gamma-glutamyl phosphate(3-) + H+ + NADPH  (cytoplasm)
   Genes: BN3107_RS17540

5. L-Glutamate 5-Semialdehyde Dehydratase (Spontaneous) (G5SADs)
   L-Glutamate 5-semialdehyde → 1-Pyrroline-5-carboxylate + H2O + H+  (cytoplasm)

6. Spermidine Synthase (SPMS), EC 2.5.1.16
   S-Adenosylmethioninamine + Putrescine → 5-Methylthioadenosine + H+ + Spermidine  (cytoplasm)
   Genes: BN3107_RS07945 or BN3107_RS16555

Genes: BN3107_RS17535, BN3107_RS15845, BN3107_RS13870, BN3107_RS14035, BN3107_RS02335, BN3107_RS13860, BN3107_RS13560, BN3107_RS14280, BN3107_RS10935, BN3107_RS17540, BN3107_RS01190, BN3107_RS07945, BN3107_RS16555